Organism: Tarenaya hassleriana
Source: MapMan bin assignment (PLAZA 5.0)

Genes assigned to this bin (3):
- THA.LOC104812898
- THA.LOC104806208
- THA.LOC104811369

MapMan bin: RNA biosynthesis > RNA polymerase II-dependent transcription > RNA polymerase-II phosphorylation/dephosphorylation > CTDK-I protein kinase complex > T-class cyclin regulatory component
Identifier: 15.3.2.1.2
Parent bin: RNA biosynthesis > RNA polymerase II-dependent transcription > RNA polymerase-II phosphorylation/dephosphorylation > CTDK-I protein kinase complex
